Monobactam biosynthesis - Methylobacterium phyllosphaerae
KEGG pathway mphy00261
Organism: Methylobacterium phyllosphaerae (Prokaryotes > Bacteria > Alphaproteobacteria > Methylobacterium)
Projected from a reference pathway through KEGG orthologs, so not all of it need apply to this organism.
Class: Metabolism > Biosynthesis of other secondary metabolites

[Reactions]
L-Aspartate => 4-Phospho-L-aspartate. ATP + L-Aspartate <=> ADP + 4-Phospho-L-aspartate (R00480, EC 2.7.2.4). Catalysed by aspartate kinase: MCBMB27_05119.
Sulfate => Adenylyl sulfate. ATP + Sulfate <=> Diphosphate + Adenylyl sulfate (R00529, EC 2.7.7.4). Catalysed by sulfate adenylyltransferase subunit 1: MCBMB27_01413; sulfate adenylyltransferase subunit 2: MCBMB27_01412.
Pyruvate + L-Aspartate 4-semialdehyde => (2S,4S)-4-Hydroxy-2,3,4,5-tetrahydrodipicolinate. L-Aspartate 4-semialdehyde + Pyruvate <=> (2S,4S)-4-Hydroxy-2,3,4,5-tetrahydrodipicolinate + H2O (R10147, EC 4.3.3.7). Catalysed by 4-hydroxy-tetrahydrodipicolinate synthase: MCBMB27_00614, MCBMB27_01171, MCBMB27_01513.
(2S,4S)-4-Hydroxy-2,3,4,5-tetrahydrodipicolinate => 2,3,4,5-Tetrahydrodipicolinate. 2,3,4,5-Tetrahydrodipicolinate + NAD+ + H2O <=> (2S,4S)-4-Hydroxy-2,3,4,5-tetrahydrodipicolinate + NADH + H+ (R04198, EC 1.17.1.8). Catalysed by 4-hydroxy-tetrahydrodipicolinate reductase: MCBMB27_05097.
(2S,4S)-4-Hydroxy-2,3,4,5-tetrahydrodipicolinate => 2,3,4,5-Tetrahydrodipicolinate. 2,3,4,5-Tetrahydrodipicolinate + NADP+ + H2O <=> (2S,4S)-4-Hydroxy-2,3,4,5-tetrahydrodipicolinate + NADPH + H+ (R04199, EC 1.17.1.8). Catalysed by 4-hydroxy-tetrahydrodipicolinate reductase: MCBMB27_05097.

[Other genes on the map]
MCBMB27_05105: aspartate-semialdehyde dehydrogenase 2 [K00133; EC 1.2.1.11]
